1-deoxy-D-xylulose 5-phosphate biosynthesis in Leptospira jelokensis

Class: Metabolic intermediate biosynthesis. Proteins placed by automatic annotation (unreviewed entries).

Sub-pathway: 1-deoxy-D-xylulose 5-phosphate from D-glyceraldehyde 3-phosphate and pyruvate
Step 1 of 1: 1-deoxy-D-xylulose-5-phosphate synthase (EC 2.2.1.7). Genes: dxs (EHQ62_08860, A0A4Z1A2Q9)
  D-glyceraldehyde 3-phosphate + pyruvate + H(+) = 1-deoxy-D-xylulose 5-phosphate + CO2 [RHEA:12605]
